Starch and sucrose metabolism in Bacteroides uniformis str 3978 T3 i
Subsystem of AGORA2 Bacteroides uniformis str 3978 T3 i, a genome-scale metabolic model of Bacteroides uniformis str 3978 T3 i, version 2.01. It holds 22 reactions and 36 genes.

1. Alpha-Amylase, Extracellular (Glygn2 -> Glygn4), periplasmatic
   glycogen, structure 2 (glycogenin-1,6-{7[1,4-Glc], 4[1,4-Glc]}) + 8 H2O => 8 D-glucose + glycogen, structure 4 (glycogenin-1,6-{2[1,4-Glc], [1,4-Glc]})  (periplasm)

2. Oligo-1, 6-Glucosidase (Glygn4 -> Glygn5), Extracellular, periplasmatic
   glycogen, structure 4 (glycogenin-1,6-{2[1,4-Glc], [1,4-Glc]}) + H2O => D-glucose + glycogen, structure 5 (glycogenin-2[1,4-Glc])  (periplasm)

3. Glucoamylase, Extracellular (Glygn5 -> Malt), periplasmatic
   glycogen, structure 5 (glycogenin-2[1,4-Glc]) + H2O => Tyr-194 of apo-glycogenin protein (primer for glycogen synthesis) + Maltose  (periplasm)

4. Amylopectin hydrolysis, periplasmatic
   Amylopectin, 900 repeat units + 299 H2O => 300 maltotriose  (periplasm)

5. 1,4-beta-D-Glucan glucohydrolase, EC 3.2.1.21
   cellobiose + H2O => 2 D-glucose  (cytosol)
   Genes: M093_RS20480 or M093_RS03345 or M093_RS00125 or M093_RS10915 or M093_RS20500 or M093_RS16755 or M093_RS10200 or M093_RS16240 or M093_RS02515 or M093_RS03515 or M093_RS03340 or M093_RS20305 or M093_RS20475 or M093_RS02825 or M093_RS11305 or M093_RS10205 or M093_RS15705 or M093_RS03320
   MetaNetX MNXR6106

6. beta-glucosidase (methyl-alpha-D-glucoside), EC 3.2.1.21
   H2O + alpha-Methyl-D-glucoside <=> D-glucose + methanol  (cytosol)
   Genes: M093_RS03345 or M093_RS20480 or M093_RS00125 or M093_RS16755 or M093_RS20500 or M093_RS10915 or M093_RS16240 or M093_RS10200 or M093_RS03515 or M093_RS02515 or M093_RS10205 or M093_RS11305 or M093_RS20305 or M093_RS20475 or M093_RS02825 or M093_RS03340 or M093_RS03320 or M093_RS15705
   MetaNetX MNXR94312

7. beta-glucosidase, EC 3.2.1.21
   H2O + beta-Methylglucoside <=> D-glucose + methanol  (cytosol)
   Genes: M093_RS00125 or M093_RS20480 or M093_RS03345 or M093_RS10915 or M093_RS16755 or M093_RS20500 or M093_RS03515 or M093_RS02515 or M093_RS10200 or M093_RS16240 or M093_RS03320 or M093_RS15705 or M093_RS20475 or M093_RS20305 or M093_RS02825 or M093_RS03340 or M093_RS11305 or M093_RS10205
   MetaNetX MNXR94313

8. Maltose phosphorylase, EC 2.4.1.8
   Maltose + phosphate <=> beta D-Glucose 1-phosphate + D-glucose  (cytosol)
   Genes: M093_RS13480 and M093_RS13480
   MetaNetX MNXR93724

9. alpha,alpha-Trehalose:orthophosphate beta-D-glucosyltransferase, EC 2.4.1.64
   phosphate + Trehalose <=> beta D-Glucose 1-phosphate + D-glucose  (cytosol)
   Genes: M093_RS13480 and M093_RS13480
   MetaNetX MNXR93767

10. beta-fructofuranosidase, EC 3.2.1.26
   H2O + Sucrose 6-phosphate => D-Fructose + D-Glucose 6-phosphate  (cytosol)
   Genes: M093_RS13685 or M093_RS13690
   MetaNetX MNXR82862

11. alpha,alpha-trehalose-phosphate synthase (UDP-forming), EC 2.4.1.15
   D-Glucose 6-phosphate + UDPglucose => H+ + alpha,alpha-Trehalose 6-phosphate + UDP  (cytosol)
   Genes: M093_RS07255
   MetaNetX MNXR69996

12. trehalose-phosphatase, EC 3.1.3.12
   H2O + alpha,alpha-Trehalose 6-phosphate => phosphate + Trehalose  (cytosol)
   Genes: M093_RS07255
   MetaNetX MNXR5121

13. Alpha, Alpha-Trehalase, EC 3.2.1.28
   H2O + Trehalose => 2 D-glucose  (cytosol)
   Genes: M093_RS16550
   KEGG R06103; MetaNetX MNXR95163

14. glycogen phosphorylase
   Glycogen + phosphate => D-Glucose 1-phosphate  (cytosol)
   Genes: M093_RS08645
   MetaNetX MNXR93939

15. Maltodextrin Glucosidase (Maltotriose), EC 3.2.1.20
   H2O + maltotriose => D-glucose + Maltose  (cytosol)
   MetaNetX MNXR101619

16. Amylomaltase (maltotriose), EC 2.4.1.25
   Maltose + maltotriose => D-glucose + Maltotetraose  (cytosol)
   Genes: M093_RS12190
   MetaNetX MNXR94163

17. Amylomaltase (maltotetraose), EC 2.4.1.25
   Maltose + Maltotetraose => D-glucose + maltopentaose  (cytosol)
   Genes: M093_RS12190
   MetaNetX MNXR94164

18. Amylomaltase (maltopentaose), EC 2.4.1.25
   Maltose + maltopentaose => D-glucose + Maltohexaose  (cytosol)
   Genes: M093_RS12190
   MetaNetX MNXR94165

19. Amylomaltase (maltohexaose), EC 2.4.1.25
   Maltose + Maltohexaose => D-glucose + maltoheptaose  (cytosol)
   Genes: M093_RS12190
   MetaNetX MNXR94166

20. Alpha-Glucosidase, EC 3.2.1.20
   H2O + Maltose => 2 D-glucose  (cytosol)
   Genes: M093_RS11710 or M093_RS11255 or M093_RS11325 or M093_RS02315 or M093_RS02460 or M093_RS02270 or M093_RS00225 or M093_RS14220 or M093_RS16735
   KEGG R00028; MetaNetX MNXR101350

21. maltose O-acetyltransferase, EC 2.3.1.79
   Acetyl-CoA + Maltose <=> Acetyl-maltose + CoA  (cytosol)
   Genes: M093_RS05975 or M093_RS16980
   MetaNetX MNXR3392

22. pullulane hydrolysis by alpha-1,6 pullulanase and alpha-amylase, periplasmatic
   399 H2O + pullulan (n=1200 repeat units, alpha-1,4 and alph-1,6 bounds) => 400 maltotriose  (periplasm)

Genes: M093_RS12190, M093_RS20480, M093_RS03345, M093_RS00125, M093_RS10915, M093_RS20500, M093_RS16755, M093_RS10200, M093_RS16240, M093_RS02515, M093_RS03515, M093_RS03340, M093_RS20305, M093_RS20475, M093_RS02825, M093_RS11305, M093_RS10205, M093_RS15705, M093_RS03320, M093_RS13685, M093_RS13690, M093_RS08645, M093_RS11710, M093_RS11255, M093_RS11325, M093_RS02315, M093_RS02460, M093_RS02270, M093_RS00225, M093_RS14220, M093_RS16735, M093_RS05975, M093_RS16980, M093_RS13480, M093_RS07255, M093_RS16550